A KEGG organism pathway
Organism: Caenibius tardaugens (Prokaryotes > Bacteria > Alphaproteobacteria > Caenibius)
The steps and any description are KEGG's general ones. This genome's genes are matched to them by orthology.

Reaction sequence 1:
(1) GTP => (8S)-3',8-Cyclo-7,8-dihydroguanosine 5'-triphosphate. GTP + S-Adenosyl-L-methionine + Reduced acceptor <=> (8S)-3',8-Cyclo-7,8-dihydroguanosine 5'-triphosphate + 5'-Deoxyadenosine + L-Methionine + Acceptor (R09394, EC 4.1.99.22). Catalysed by GTP 3',8-cyclase: moaA (EGO55_14990).
(2) (8S)-3',8-Cyclo-7,8-dihydroguanosine 5'-triphosphate => Precursor Z. (8S)-3',8-Cyclo-7,8-dihydroguanosine 5'-triphosphate + H2O <=> Precursor Z + Diphosphate (R11372, EC 4.6.1.17). Catalysed by cyclic pyranopterin monophosphate synthase: moaC (EGO55_19995).
(3) Precursor Z => Molybdopterin. Precursor Z + 2 Thiocarboxy-[sulfur-carrier protein] <=> Molybdopterin + 2 Sulfur-carrier protein (R09395, EC 2.8.1.12). Catalysed by molybdopterin synthase catalytic subunit: EGO55_15000.
(4) Molybdopterin => Adenylated molybdopterin. ATP + Molybdopterin <=> Diphosphate + Adenylated molybdopterin (R09726, EC 2.7.7.75). Catalysed by molybdopterin adenylyltransferase: moaB (EGO55_20360).
(5) Adenylated molybdopterin => Molybdoenzyme molybdenum cofactor. Adenylated molybdopterin + Molybdate <=> Molybdoenzyme molybdenum cofactor + AMP + H2O (R09735, EC 2.10.1.1). Catalysed by molybdopterin molybdotransferase: EGO55_20000.

Reaction sequence 2 (genes listed for only part of it):
(1) GTP => Formamidopyrimidine nucleoside triphosphate. GTP + H2O <=> Formamidopyrimidine nucleoside triphosphate (R00428, EC 3.5.4.16). Catalysed by GTP cyclohydrolase IA: folE (EGO55_01915).
(2) Formamidopyrimidine nucleoside triphosphate => 2,5-Diaminopyrimidine nucleoside triphosphate. Formamidopyrimidine nucleoside triphosphate + H2O <=> 2,5-Diaminopyrimidine nucleoside triphosphate + Formate (R05046, EC 3.5.4.16). Catalysed by GTP cyclohydrolase IA: folE.
(3) 2,5-Diaminopyrimidine nucleoside triphosphate <=> 2,5-Diamino-6-(5'-triphosphoryl-3',4'-trihydroxy-2'-oxopentyl)-amino-4-oxopyrimidine (R05048, EC 3.5.4.16). Catalysed by GTP cyclohydrolase IA: folE.
(4) 2,5-Diamino-6-(5'-triphosphoryl-3',4'-trihydroxy-2'-oxopentyl)-amino-4-oxopyrimidine => 7,8-Dihydroneopterin 3'-triphosphate. 7,8-Dihydroneopterin 3'-triphosphate + H2O <=> 2,5-Diamino-6-(5'-triphosphoryl-3',4'-trihydroxy-2'-oxopentyl)-amino-4-oxopyrimidine (R04639, EC 3.5.4.16). Catalysed by GTP cyclohydrolase IA: folE.
(5) 7,8-Dihydroneopterin 3'-triphosphate => Dihydroneopterin phosphate. Reaction R04638. No gene is listed for this step.
(6) Dihydroneopterin phosphate => 7,8-Dihydroneopterin. Reaction R04621. No gene is listed for this step.
- Alternative to steps 5-6: 7,8-Dihydroneopterin 3'-triphosphate => 7,8-Dihydroneopterin. 7,8-Dihydroneopterin 3'-triphosphate + 3 H2O <=> 7,8-Dihydroneopterin + 3 Orthophosphate (R04620, EC 3.1.3.1). Catalysed by alkaline phosphatase D: EGO55_05405.
(7) 7,8-Dihydroneopterin => 6-(Hydroxymethyl)-7,8-dihydropterin. Reaction R03504. No gene is listed for this step.
(8) 6-(Hydroxymethyl)-7,8-dihydropterin => 6-Hydroxymethyl-7,8-dihydropterin diphosphate. ATP + 6-(Hydroxymethyl)-7,8-dihydropterin <=> AMP + 6-Hydroxymethyl-7,8-dihydropterin diphosphate (R03503, EC 2.7.6.3). Catalysed by 2-amino-4-hydroxy-6-hydroxymethyldihydropteridine diphosphokinase: folK (EGO55_10885).
(9) From the product of step 7: 6-(Hydroxymethyl)-7,8-dihydropterin => Dihydropteroate. 6-(Hydroxymethyl)-7,8-dihydropterin + 4-Aminobenzoate <=> Dihydropteroate + H2O (R03066, EC 2.5.1.15). Catalysed by dihydropteroate synthase: folP (EGO55_00550).
(10) From the product of step 8: 6-Hydroxymethyl-7,8-dihydropterin diphosphate => Dihydropteroate. 6-Hydroxymethyl-7,8-dihydropterin diphosphate + 4-Aminobenzoate <=> Diphosphate + Dihydropteroate (R03067, EC 2.5.1.15). Catalysed by dihydropteroate synthase: folP.
(11) Dihydropteroate => Dihydrofolate. Reaction R02237. No gene is listed for this step.
(12) Dihydrofolate <=> Tetrahydrofolate. Tetrahydrofolate + NAD+ <=> Dihydrofolate + NADH + H+ (R00936, EC 1.5.1.3). Catalysed by dihydrofolate reductase: EGO55_08200. Alternatively: Tetrahydrofolate + NADP+ <=> Dihydrofolate + NADPH + H+ (R00939, EC 1.5.1.3). Catalysed by dihydrofolate reductase: EGO55_08200.

Reaction sequence 3 (genes listed for only part of it):
(1) GTP => Formamidopyrimidine nucleoside triphosphate. Reaction R00428 (folE), as in step 1 of reaction sequence 2.
(2) Formamidopyrimidine nucleoside triphosphate => 2,5-Diaminopyrimidine nucleoside triphosphate. Reaction R05046 (folE), as in step 2 of reaction sequence 2.
(3) 2,5-Diaminopyrimidine nucleoside triphosphate => 2,5-Diamino-6-(5'-triphosphoryl-3',4'-trihydroxy-2'-oxopentyl)-amino-4-oxopyrimidine. Reaction R05048 (folE), as in step 3 of reaction sequence 2.
(4) 2,5-Diamino-6-(5'-triphosphoryl-3',4'-trihydroxy-2'-oxopentyl)-amino-4-oxopyrimidine => 7,8-Dihydroneopterin 3'-triphosphate. Reaction R04639 (folE), as in step 4 of reaction sequence 2.
(5) 7,8-Dihydroneopterin 3'-triphosphate => 6-Carboxy-5,6,7,8-tetrahydropterin. Reaction R09959. No gene is listed for this step.
(6) 6-Carboxy-5,6,7,8-tetrahydropterin => 7-Carboxy-7-carbaguanine. 6-Carboxy-5,6,7,8-tetrahydropterin <=> 7-Carboxy-7-carbaguanine + Ammonia (R10002, EC 4.3.99.3). Catalysed by 7-carboxy-7-deazaguanine synthase: EGO55_12870.
(7) 7-Carboxy-7-carbaguanine => 7-Cyano-7-carbaguanine. 2 ATP + Ammonia + 7-Carboxy-7-carbaguanine <=> 2 AMP + 2 Diphosphate + 7-Cyano-7-carbaguanine (R09978, EC 6.3.4.20). Catalysed by 7-cyano-7-deazaguanine synthase: queC (EGO55_11225).
(8) 7-Cyano-7-carbaguanine => 7-Aminomethyl-7-carbaguanine. 7-Aminomethyl-7-carbaguanine + 2 NADP+ <=> 7-Cyano-7-carbaguanine + 2 NADPH + 2 H+ (R07605, EC 1.7.1.13). Catalysed by 7-cyano-7-deazaguanine reductase: queF (EGO55_13395).

Further reactions:
- GTP => 2,5-Diamino-6-(5-phospho-D-ribosylamino)pyrimidin-4(3H)-one. GTP + 4 H2O <=> Formate + 2,5-Diamino-6-(5-phospho-D-ribosylamino)pyrimidin-4(3H)-one + 2 Orthophosphate (R00425, EC 3.5.4.25). Catalysed by GTP cyclohydrolase II: ribA (EGO55_09660); 3,4-dihydroxy 2-butanone 4-phosphate synthase / GTP cyclohydrolase II: ribB (EGO55_18000).
- Dihydrofolate <=> Folate. Dihydrofolate + NAD+ <=> Folate + NADH + H+ (R02235, EC 1.5.1.3). Catalysed by dihydrofolate reductase: EGO55_08200.
- Folate => Tetrahydrofolate. Tetrahydrofolate + 2 NAD+ <=> Folate + 2 NADH + 2 H+ (R00937, EC 1.5.1.3). Catalysed by dihydrofolate reductase: EGO55_08200.
- Folate => Tetrahydrofolate. Tetrahydrofolate + 2 NADP+ <=> Folate + 2 NADPH + 2 H+ (R00940, EC 1.5.1.3). Catalysed by dihydrofolate reductase: EGO55_08200.
- Dihydrofolate <=> Folate. Dihydrofolate + NADP+ <=> Folate + NADPH + H+ (R02236, EC 1.5.1.3). Catalysed by dihydrofolate reductase: EGO55_08200.
- Tetrahydrobiopterin => 4a-Hydroxytetrahydrobiopterin. L-Phenylalanine + Tetrahydrobiopterin + Oxygen <=> L-Tyrosine + 4a-Hydroxytetrahydrobiopterin (R07211, EC 1.14.16.1). Catalysed by phenylalanine-4-hydroxylase: EGO55_06565.
- 4a-Hydroxytetrahydrobiopterin => Dihydrobiopterin. 4a-Hydroxytetrahydrobiopterin <=> Dihydrobiopterin + H2O (R04734, EC 4.2.1.96). Catalysed by 4a-hydroxytetrahydrobiopterin dehydratase: EGO55_13180.
- 7,8-Dihydrobiopterin => Tetrahydrobiopterin. Tetrahydrobiopterin + NADP+ <=> 7,8-Dihydrobiopterin + NADPH + H+ (R11765, EC 1.5.1.3). Catalysed by dihydrofolate reductase: EGO55_08200.
- Molybdoenzyme molybdenum cofactor => Guanylyl molybdenum cofactor. Molybdoenzyme molybdenum cofactor + GTP <=> Guanylyl molybdenum cofactor + Diphosphate (R11581, EC 2.7.7.77). Catalysed by molybdenum cofactor guanylyltransferase: EGO55_10805.
- Chorismate => 4-Amino-4-deoxychorismate. Chorismate + L-Glutamine <=> 4-Amino-4-deoxychorismate + L-Glutamate (R01716, EC 2.6.1.85). Catalysed by para-aminobenzoate synthetase / 4-amino-4-deoxychorismate lyase: pabB (EGO55_09695).
- 4-Amino-4-deoxychorismate => 4-Aminobenzoate. 4-Amino-4-deoxychorismate <=> 4-Aminobenzoate + Pyruvate (R05553, EC 4.1.3.38). Catalysed by para-aminobenzoate synthetase / 4-amino-4-deoxychorismate lyase: pabB.

The pathway described above: Folate biosynthesis - Caenibius tardaugens
KEGG pathway ntd00790
Class: Metabolism > Metabolism of cofactors and vitamins

Modules complete in this genome:
- Molybdenum cofactor biosynthesis, GTP => molybdenum cofactor (M00880)
